MapMan bin: Photosynthesis > photophosphorylation > photosystem II > photosynthetic acclimation > acclimation factor activities > acclimation factor (MPH2)
Species: Chenopodium quinoa
Database: MapMan bin assignment (MapMan store resource 546)
Identifier: 1.1.1.5.5.1
Parent bin: Photosynthesis > photophosphorylation > photosystem II > photosynthetic acclimation > acclimation factor activities

Genes assigned to this bin (2):
- aur62011151-ra
- aur62013336-ra
